3,4-dihydroxybenzoate biosynthesis in Pseudomonas eucalypticola

Class: Aromatic compound metabolism. Proteins placed by automatic annotation (unreviewed entries).

Sub-pathway: 3,4-dihydroxybenzoate from 3-dehydroquinate
Step 2 of 2: 3-dehydroshikimate dehydratase (EC 4.2.1.118). Genes: HWQ56_25130 (A0A7D5D9I7)
  3-dehydroshikimate = 3,4-dihydroxybenzoate + H2O [RHEA:24848]
